Pathway: Biotin metabolism - Ferruginibacter albus
KEGG pathway fei00780
Organism: Ferruginibacter albus (Prokaryotes > Bacteria > Bacteroidota > Ferruginibacter)
The steps and any description are KEGG's general ones. This genome's genes are matched to them by orthology.
Class: Metabolism > Metabolism of cofactors and vitamins

Biotin (vitamin H or vitamin B7) is the essential cofactor of biotin-dependent carboxylases, such as pyruvate carboxylase and acetyl-CoA carboxylase. Mammals cannot synthesize biotin, while in bacteria, fungi, and plants it is synthesized from pimelate thioester through different pathways. In E. coli and many organisms, pimelate thioester is derived from malonyl-ACP. The pathway starts with the methylation to malonyl-ACP methyl ester, followed by the fatty acid chain elongation cycle to form pimeloyl-ACP methyl ester, which is then demethylated to form pimeloyl-ACP. Pimeloyl-ACP is converted to biotin through the final four steps in the biotin bicyclic ring assembly, which are conserved among biotin-producing organisms. In B. subtilis, biotin is derived from pimeloyl-ACP formed by oxidative cleavage of long-chain acyl-ACPs. Some bacteria synthesize biotin from pimeloyl-CoA derived from pimelate. Biotin is covalently attached to biotin-dependent carboxylase by biotin protein ligase, also known as holocarboxylase synthase in mammals, to form an active holocarboxylase. After degradation of the biotinylated carboxylase into biocytin, it is further degraded by biotinidase to release free biotin, which is recycled in holocarboxylase synthesis. Biotin is catabolized by beta-oxidation of the valeric acid side chain or oxidation of sulfur in the heterocyclic ring.

## Biotin biosynthesis, pimeloyl-ACP/CoA => biotin (module M00123, complete in this genome)
Step 1: Pimeloyl-[acyl-carrier protein] => 8-Amino-7-oxononanoate. Pimeloyl-[acyl-carrier protein] + L-Alanine <=> 8-Amino-7-oxononanoate + Acyl-carrier protein + CO2 (R10124, EC 2.3.1.47). Catalysed by 8-amino-7-oxononanoate synthase: K9M53_06455.
Step 2: New starting compound: Pimeloyl-CoA => 8-Amino-7-oxononanoate. Pimeloyl-CoA + L-Alanine <=> 8-Amino-7-oxononanoate + CoA + CO2 (R03210, EC 2.3.1.47). Catalysed by 8-amino-7-oxononanoate synthase: K9M53_06455.
Step 3: 8-Amino-7-oxononanoate => 7,8-Diaminononanoate. S-Adenosyl-L-methionine + 8-Amino-7-oxononanoate <=> S-Adenosyl-4-methylthio-2-oxobutanoate + 7,8-Diaminononanoate (R03231, EC 2.6.1.62). Catalysed by adenosylmethionine---8-amino-7-oxononanoate aminotransferase: bioA (K9M53_06445).
Step 4: 7,8-Diaminononanoate => Dethiobiotin. ATP + 7,8-Diaminononanoate + CO2 <=> ADP + Orthophosphate + Dethiobiotin (R03182, EC 6.3.3.3). Catalysed by dethiobiotin synthetase: bioD (K9M53_06450).
Step 5: Dethiobiotin => Biotin. Dethiobiotin + Sulfur donor + 2 S-Adenosyl-L-methionine + 2 e- + 2 H+ <=> Biotin + 2 L-Methionine + 2 5'-Deoxyadenosine (R01078, EC 2.8.1.6). Catalysed by biotin synthase: bioB (K9M53_06460).

## Pimeloyl-ACP biosynthesis, BioC-BioH pathway, malonyl-ACP => pimeloyl-ACP (module M00572, partly present)
Step 1: Malonyl-[acyl-carrier protein] => Malonyl-[acp] methyl ester. Reaction R09543. No gene is listed for this step.
Step 2: Malonyl-[acp] methyl ester => 3-Ketoglutaryl-[acp] methyl ester. Malonyl-[acp] methyl ester + Malonyl-[acyl-carrier protein] <=> 3-Ketoglutaryl-[acp] methyl ester + CO2 + Acyl-carrier protein (R10115, EC 2.3.1.179). Catalysed by 3-oxoacyl-[acyl-carrier-protein] synthase II: fabF (K9M53_14095).
Step 3: 3-Ketoglutaryl-[acp] methyl ester => 3-Hydroxyglutaryl-[acp] methyl ester. 3-Ketoglutaryl-[acp] methyl ester + NADPH + H+ <=> 3-Hydroxyglutaryl-[acp] methyl ester + NADP+ (R10116, EC 1.1.1.100). Catalysed by 3-oxoacyl-[acyl-carrier protein] reductase: fabG (K9M53_15660).
Step 4: 3-Hydroxyglutaryl-[acp] methyl ester => Enoylglutaryl-[acp] methyl ester. Reaction R10117. No gene is listed for this step.
Step 5: Enoylglutaryl-[acp] methyl ester => Glutaryl-[acp] methyl ester. Enoylglutaryl-[acp] methyl ester + NADPH + H+ <=> Glutaryl-[acp] methyl ester + NADP+ (R10118, EC 1.3.1.10). Catalysed by enoyl-[acyl-carrier protein] reductase I: K9M53_09100.
Step 6: Glutaryl-[acp] methyl ester => 3-Ketopimeloyl-[acp] methyl ester. Glutaryl-[acp] methyl ester + Malonyl-[acyl-carrier protein] <=> 3-Ketopimeloyl-[acp] methyl ester + CO2 + Acyl-carrier protein (R10119, EC 2.3.1.179). Catalysed by 3-oxoacyl-[acyl-carrier-protein] synthase II: fabF.
Step 7: 3-Ketopimeloyl-[acp] methyl ester => 3-Hydroxypimeloyl-[acp] methyl ester. 3-Ketopimeloyl-[acp] methyl ester + NADPH + H+ <=> 3-Hydroxypimeloyl-[acp] methyl ester + NADP+ (R10120, EC 1.1.1.100). Catalysed by 3-oxoacyl-[acyl-carrier protein] reductase: fabG.
Step 8: 3-Hydroxypimeloyl-[acp] methyl ester => Enoylpimeloyl-[acp] methyl ester. Reaction R10121. No gene is listed for this step.
Step 9: Enoylpimeloyl-[acp] methyl ester => Pimeloyl-[acyl-carrier protein] methyl ester. Enoylpimeloyl-[acp] methyl ester + NADPH + H+ <=> Pimeloyl-[acyl-carrier protein] methyl ester + NADP+ (R10122, EC 1.3.1.10). Catalysed by enoyl-[acyl-carrier protein] reductase I: K9M53_09100.
Step 10: Pimeloyl-[acyl-carrier protein] methyl ester => Pimeloyl-[acyl-carrier protein]. Reaction R09725. No gene is listed for this step.

## Further reactions
8-Amino-7-(carboxyamino)nonanoate => Dethiobiotin. 8-Amino-7-(carboxyamino)nonanoate + ATP <=> Dethiobiotin + ADP + Orthophosphate (R12934, EC 6.3.3.3). Catalysed by dethiobiotin synthetase: bioD.
Biotin => Biotinyl-5'-AMP. ATP + Biotin <=> Diphosphate + Biotinyl-5'-AMP (R01074, EC 6.3.4.15). Catalysed by BirA family transcriptional regulator, biotin operon repressor / biotin---[acetyl-CoA-carboxylase] ligase: K9M53_14890.
Biotinyl-5'-AMP => Holo-[carboxylase]. Biotinyl-5'-AMP + Apo-[carboxylase] <=> AMP + Holo-[carboxylase] (R05145, EC 6.3.4.15). Catalysed by BirA family transcriptional regulator, biotin operon repressor / biotin---[acetyl-CoA-carboxylase] ligase: K9M53_14890.

## Modules complete in this genome
Biotin biosynthesis, pimeloyl-ACP/CoA => biotin (M00123)
